DUMP biosynthesis in Haloterrigena alkaliphila

Class: Pyrimidine metabolism. Proteins placed by automatic annotation (unreviewed entries).

Sub-pathway: dUMP from dCTP (dUTP route)
Step 1 of 2: dCTP deaminase (EC 3.5.4.13). Genes: dcd (J0X25_14190, A0A8A2VDN1)
  dCTP + H2O + H(+) = dUTP + NH4(+) [RHEA:22680]
